Pyruvate metabolism - Haloarcula marismortui ATCC 33800
KEGG pathway hsin00620
Organism: Haloarcula marismortui ATCC 33800 (Prokaryotes > Archaea > Methanobacteriota > Haloarcula)
Genes are placed on KEGG's reference pathway by orthology. The organism may not use every step.
Class: Metabolism > Carbohydrate metabolism

Pyruvate oxidation, pyruvate => acetyl-CoA (module M00307, complete in this genome)
1. Pyruvate + Thiamin diphosphate => 2-(alpha-Hydroxyethyl)thiamine diphosphate. Pyruvate + Thiamin diphosphate <=> 2-(alpha-Hydroxyethyl)thiamine diphosphate + CO2 (R00014, EC 1.2.4.1). Catalysed by pyruvate dehydrogenase E1 component subunit alpha: pdhA (KDQ40_09015), pdhA (KDQ40_12590), pdhA (KDQ40_17035); pyruvate dehydrogenase E1 component subunit beta: KDQ40_12595, KDQ40_17040.
2. 2-(alpha-Hydroxyethyl)thiamine diphosphate + Enzyme N6-(lipoyl)lysine <=> [Dihydrolipoyllysine-residue acetyltransferase] S-acetyldihydrolipoyllysine + Thiamin diphosphate (R03270, EC 1.2.4.1). Catalysed by pyruvate dehydrogenase E1 component subunit alpha: pdhA; pyruvate dehydrogenase E1 component subunit beta: KDQ40_12595, KDQ40_17040.
3. [Dihydrolipoyllysine-residue acetyltransferase] S-acetyldihydrolipoyllysine <=> Acetyl-CoA + Enzyme N6-(dihydrolipoyl)lysine. Acetyl-CoA + Enzyme N6-(dihydrolipoyl)lysine <=> CoA + [Dihydrolipoyllysine-residue acetyltransferase] S-acetyldihydrolipoyllysine (R02569, EC 2.3.1.12). Catalysed by pyruvate dehydrogenase E2 component (dihydrolipoyllysine-residue acetyltransferase): KDQ40_12600, KDQ40_17045.
Alternative to steps 1-3: Pyruvate => Acetyl-CoA. Pyruvate + CoA + NAD+ <=> Acetyl-CoA + CO2 + NADH + H+ (R00209, EC 1.2.1.104). Catalysed by pyruvate dehydrogenase E1 component subunit alpha: pdhA; pyruvate dehydrogenase E1 component subunit beta: KDQ40_12595, KDQ40_17040; dihydrolipoyl dehydrogenase: lpdA (KDQ40_12610), lpdA (KDQ40_17050); pyruvate dehydrogenase E2 component (dihydrolipoyllysine-residue acetyltransferase): KDQ40_12600, KDQ40_17045. Alternatively: 2 Reduced ferredoxin + Acetyl-CoA + CO2 + 2 H+ <=> 2 Oxidized ferredoxin + Pyruvate + CoA (R01196, EC 1.2.7.1, 1.2.7.11). Catalysed by pyruvate ferredoxin oxidoreductase alpha subunit: KDQ40_04150; pyruvate ferredoxin oxidoreductase beta subunit: KDQ40_04145; 2-oxoglutarate/2-oxoacid ferredoxin oxidoreductase subunit alpha: KDQ40_06645; 2-oxoglutarate/2-oxoacid ferredoxin oxidoreductase subunit beta: KDQ40_06640.
4. Enzyme N6-(dihydrolipoyl)lysine <=> Enzyme N6-(lipoyl)lysine. Enzyme N6-(dihydrolipoyl)lysine + NAD+ <=> Enzyme N6-(lipoyl)lysine + NADH + H+ (R07618, EC 1.8.1.4). Catalysed by dihydrolipoyl dehydrogenase: lpdA.

CAM (Crassulacean acid metabolism), dark (module M00168, complete in this genome)
1. Phosphoenolpyruvate + CO2 => Oxaloacetate. Orthophosphate + Oxaloacetate <=> H2O + Phosphoenolpyruvate + CO2 (R00345, EC 4.1.1.31). Catalysed by phosphoenolpyruvate carboxylase: ppc (KDQ40_07170).
2. Oxaloacetate <=> (S)-Malate. (S)-Malate + NAD+ <=> Oxaloacetate + NADH + H+ (R00342, EC 1.1.1.37). Catalysed by malate dehydrogenase: KDQ40_13695.

Further reactions
(S)-Malate <=> Pyruvate + CO2. (S)-Malate + NADP+ <=> Pyruvate + CO2 + NADPH + H+ (R00216, EC 1.1.1.40). Catalysed by malate dehydrogenase (oxaloacetate-decarboxylating)(NADP+): KDQ40_01975.
Pyruvate <=> Phosphoenolpyruvate. ATP + Pyruvate + H2O <=> AMP + Phosphoenolpyruvate + Orthophosphate (R00199, EC 2.7.9.2). Catalysed by pyruvate, water dikinase: ppsA (KDQ40_01810).
Phosphoenolpyruvate => Pyruvate. ATP + Pyruvate <=> ADP + Phosphoenolpyruvate (R00200, EC 2.7.1.40). Catalysed by pyruvate kinase: pyk (KDQ40_07235).
Acetyl phosphate => Acetate. Acetyl phosphate + H2O <=> Acetate + Orthophosphate (R00317, EC 3.6.1.7). Catalysed by acylphosphatase: KDQ40_04600.
Acetate <=> Acetyl-CoA. ATP + Acetate + CoA <=> ADP + Acetyl-CoA + Orthophosphate (R00229, EC 6.2.1.13). Catalysed by acetate---CoA ligase (ADP-forming): KDQ40_05805.
Acetate <=> Acetyl adenylate. ATP + Acetate <=> Diphosphate + Acetyl adenylate (R00316, EC 6.2.1.1). Catalysed by acetyl-CoA synthetase: KDQ40_06945, acs (KDQ40_11300), acs (KDQ40_11310), KDQ40_16785, KDQ40_16975, KDQ40_03830.
Acetyl adenylate <=> Acetyl-CoA. Acetyl adenylate + CoA <=> AMP + Acetyl-CoA (R00236, EC 6.2.1.1). Catalysed by acetyl-CoA synthetase: KDQ40_06945, acs, KDQ40_16785, KDQ40_16975, KDQ40_03830.
Acetyl-CoA => Acetoacetyl-CoA. 2 Acetyl-CoA <=> CoA + Acetoacetyl-CoA (R00238, EC 2.3.1.9). Catalysed by acetyl-CoA C-acetyltransferase: KDQ40_09945, KDQ40_16615, KDQ40_16880, KDQ40_05620, KDQ40_05765.
Acetyl-CoA => Malonyl-CoA. ATP + Acetyl-CoA + HCO3- <=> ADP + Orthophosphate + Malonyl-CoA (R00742, EC 6.4.1.2). Catalysed by acetyl-CoA/propionyl-CoA/long-chain acyl-CoA carboxylase, biotin carboxylase, biotin carboxyl carrier protein: KDQ40_09685, KDQ40_16795.
Acetyl-CoA => alpha-Isopropylmalate. alpha-Isopropylmalate + CoA <=> Acetyl-CoA + 3-Methyl-2-oxobutanoic acid + H2O (R01213, EC 2.3.3.13). Catalysed by 2-isopropylmalate synthase: KDQ40_08155.
Phosphoenolpyruvate => Pyruvate. Nucleoside triphosphate + Pyruvate <=> NDP + Phosphoenolpyruvate (R02320, EC 2.7.1.40). Catalysed by pyruvate kinase: pyk.
(S)-Malate <=> Fumarate. (S)-Malate <=> Fumarate + H2O (R01082, EC 4.2.1.2). Catalysed by fumarate hydratase, class II: KDQ40_09570.
Acetaldehyde <=> Acetate. Acetaldehyde + NAD+ + H2O <=> Acetate + NADH + H+ (R00710, EC 1.2.1.3). Catalysed by aldehyde dehydrogenase (NAD+): KDQ40_08785, KDQ40_14015, KDQ40_14940, KDQ40_16860, KDQ40_18215, KDQ40_18225, KDQ40_00960, KDQ40_19560.
Ethanol <=> Acetaldehyde. Ethanol + NAD+ <=> Acetaldehyde + NADH + H+ (R00754, EC 1.1.1.1). Catalysed by alcohol dehydrogenase: KDQ40_08825, KDQ40_19565, KDQ40_00060, KDQ40_00950.
(R)-S-Lactoylglutathione => (R)-Lactate. (R)-S-Lactoylglutathione + H2O <=> Glutathione + (R)-Lactate (R01736, EC 3.1.2.6). Catalysed by hydroxyacylglutathione hydrolase: KDQ40_12705, KDQ40_04825.
(R)-S-Lactoylglutathione <=> Methylglyoxal. (R)-S-Lactoylglutathione <=> Glutathione + Methylglyoxal (R02530, EC 4.4.1.5). Catalysed by lactoylglutathione lyase: KDQ40_14590, KDQ40_00990, KDQ40_03480.

Compounds on the reference map, across all species
Pyruvate; Acetyl-CoA; Acetate; Oxaloacetate; Succinate; Formate; Thiamin diphosphate; Phosphoenolpyruvate; Malonyl-CoA; Acetaldehyde; Fumarate; (S)-Malate; (S)-Lactate; Acetyl phosphate; (R)-Lactate; Acetoacetyl-CoA; (S)-Lactaldehyde; Ethanol; Methylglyoxal; (R)-Lactaldehyde; (R)-2-Hydroxybutane-1,2,4-tricarboxylate; (R)-2-Ethylmalate; alpha-Isopropylmalate; Acetylenedicarboxylate; (R)-S-Lactoylglutathione; 2-Hydroxyethylenedicarboxylate; 2-(alpha-Hydroxyethyl)thiamine diphosphate; Acetyl adenylate; 2-Propylmalate; Enzyme N6-(lipoyl)lysine; Enzyme N6-(dihydrolipoyl)lysine; [Dihydrolipoyllysine-residue acetyltransferase] S-acetyldihydrolipoyllysine

Modules complete in this genome
CAM (Crassulacean acid metabolism), dark (M00168)
Pyruvate oxidation, pyruvate => acetyl-CoA (M00307)

Related pathways
Glycolysis / Gluconeogenesis; Citrate cycle (TCA cycle); Fatty acid biosynthesis; Alanine, aspartate and glutamate metabolism; Glycine, serine and threonine metabolism; Valine, leucine and isoleucine biosynthesis; Lysine biosynthesis; Glyoxylate and dicarboxylate metabolism; Propanoate metabolism; Butanoate metabolism; Nicotinate and nicotinamide metabolism
